Biotin biosynthesis in Alkanindiges hydrocarboniclasticus

Class: Cofactor biosynthesis. Proteins placed by automatic annotation (unreviewed entries).

Sub-pathway: 7,8-diaminononanoate from 8-amino-7-oxononanoate (SAM route)
Step 1 of 1: adenosylmethionine--8-amino-7-oxononanoate transaminase (EC 2.6.1.62). Genes: bioA (BKE30_04420, A0A1S8CXY7)
  (8S)-8-amino-7-oxononanoate + S-adenosyl-L-methionine = S-adenosyl-4-methylsulfanyl-2-oxobutanoate + (7R,8S)-7,8-diammoniononanoate [RHEA:16861]

Sub-pathway: biotin from 7,8-diaminononanoate
Step 1 of 2: dethiobiotin synthase (EC 6.3.3.3). Genes: bioD (BKE30_01840, A0A1S8CXF2)
  (7R,8S)-7,8-diammoniononanoate + CO2 + ATP = (4R,5S)-dethiobiotin + ADP + phosphate + 3 H(+) [RHEA:15805]
Step 2 of 2: biotin synthase (EC 2.8.1.6). Genes: bioB (BKE30_06215, A0A1S8CVA5), bioB (BKE30_02955, A0A1S8CWV4)
  (4R,5S)-dethiobiotin + (sulfur carrier)-SH + 2 reduced [2Fe-2S]-[ferredoxin] + 2 S-adenosyl-L-methionine = (sulfur carrier)-H + biotin + 2 5'-deoxyadenosine + 2 L-methionine + 2 oxidized [2Fe-2S]-[ferredoxin] [RHEA:22060]

Not placed at a step:
Member: 8-amino-7-oxononanoate synthase (EC 2.3.1.47). Genes: BKE30_06210 (A0A1S8CWS4)
  6-carboxyhexanoyl-[ACP] + L-alanine + H(+) = (8S)-8-amino-7-oxononanoate + holo-[ACP] + CO2 [RHEA:42288]
